Tetrahydrofolate biosynthesis in Ogataea arabinofermentans

Class: Cofactor biosynthesis. Proteins placed by automatic annotation (unreviewed entries).

Sub-pathway: 4-aminobenzoate from chorismate
Step 1 of 2: aminodeoxychorismate synthase (EC 2.6.1.85). Genes: CANARDRAFT_150336 (A0A1E4T2X3)
  chorismate + L-glutamine = 4-amino-4-deoxychorismate + L-glutamate [RHEA:11672]

Sub-pathway: 7,8-dihydrofolate from 2-amino-4-hydroxy-6-hydroxymethyl-7,8-dihydropteridine diphosphate and 4-aminobenzoate
Step 1 of 2: dihydropteroate synthase (EC 2.5.1.15); 2-amino-4-hydroxy-6-hydroxymethyldihydropteridine diphosphokinase (EC 2.7.6.3). Genes: CANARDRAFT_28405 (A0A1E4T1L9)
  (7,8-dihydropterin-6-yl)methyl diphosphate + 4-aminobenzoate = 7,8-dihydropteroate + diphosphate [RHEA:19949]
  6-hydroxymethyl-7,8-dihydropterin + ATP = (7,8-dihydropterin-6-yl)methyl diphosphate + AMP + H(+) [RHEA:11412]

Not placed at a step:
Other members. Genes: CANARDRAFT_6317 (A0A1E4T4R8)
